Organism: Eragrostis curvula
Source: MapMan bin assignment (PLAZA 5.0)

Genes assigned to this bin (5):
EJB05_46702, EJB05_07200, EJB05_46688, EJB05_07201, EJB05_09593

MapMan bin: Phytohormone action > gibberellin > biosynthesis > ent-kaurene oxidase
Identifier: 11.6.1.3
Parent bin: Phytohormone action > gibberellin > biosynthesis
